Organism: Lotus japonicus
Source: MapMan bin assignment (PLAZA 5.0)

Genes assigned to this bin (1):
- Lj4g0014568

MapMan bin: Cell cycle organisation > DNA replication > preinitiation > MCM replicative DNA helicase complex > component MCM2
Identifier: 13.2.1.2.1
Parent bin: Cell cycle organisation > DNA replication > preinitiation > MCM replicative DNA helicase complex
